# External stimuli response > light > UV-A/blue light > phototropin-mediated photoperception

Organism: Setaria italica
Source: MapMan bin assignment (PLAZA 5.0)

External stimuli response > light > UV-A/blue light > phototropin-mediated photoperception > phototropin photoreceptor (3):
- Seita.7G334300
- Seita.8G001400
- Seita.7G046200

External stimuli response > light > UV-A/blue light > phototropin-mediated photoperception > regulator kinase (BLUS) (1):
Seita.3G312800

External stimuli response > light > UV-A/blue light > phototropin-mediated photoperception > phototropin signalling factor (PKS) (3):
- Seita.9G520700
- Seita.9G259600
- Seita.3G079300

Identifier: 26.1.2.2
Parent bin: External stimuli response > light > UV-A/blue light
Child terms with annotated genes: External stimuli response > light > UV-A/blue light > phototropin-mediated photoperception > phototropin photoreceptor (3); External stimuli response > light > UV-A/blue light > phototropin-mediated photoperception > regulator kinase (BLUS) (1); External stimuli response > light > UV-A/blue light > phototropin-mediated photoperception > phototropin signalling factor (PKS) (3)
